A KEGG organism pathway
Organism: Carnobacterium viridans (Prokaryotes > Bacteria > Bacilli > Carnobacterium)
Projected from a reference pathway through KEGG orthologs, so not all of it need apply to this organism.
Only part of this genome's gene assignments is listed here.

Reaction sequence 1
Step 1: beta-D-Glucose 6-phosphate => D-Glucono-1,5-lactone 6-phosphate. beta-D-Glucose 6-phosphate + NADP+ <=> D-Glucono-1,5-lactone 6-phosphate + NADPH + H+ (R02736, EC 1.1.1.363, 1.1.1.49). Catalysed by glucose-6-phosphate 1-dehydrogenase: zwf (LHA31_00175). Alternatively: beta-D-Glucose 6-phosphate + NAD+ <=> D-Glucono-1,5-lactone 6-phosphate + NADH + H+ (R10907, EC 1.1.1.363). Catalysed by glucose-6-phosphate 1-dehydrogenase: zwf.
Step 2: D-Glucono-1,5-lactone 6-phosphate => 6-Phospho-D-gluconate. D-Glucono-1,5-lactone 6-phosphate + H2O <=> 6-Phospho-D-gluconate (R02035, EC 3.1.1.31). Catalysed by 6-phosphogluconolactonase: LHA31_10700.
Step 3: 6-Phospho-D-gluconate => D-Ribulose 5-phosphate. 6-Phospho-D-gluconate + NADP+ <=> D-Ribulose 5-phosphate + CO2 + NADPH + H+ (R01528, EC 1.1.1.44). Catalysed by 6-phosphogluconate dehydrogenase: gndA (LHA31_03645), gnd (LHA31_08980). Alternatively: 6-Phospho-D-gluconate + NAD+ <=> D-Ribulose 5-phosphate + CO2 + NADH + H+ (R10221, EC 1.1.1.343). Catalysed by 6-phosphogluconate dehydrogenase: gndA, gnd.

Reaction sequence 2 (genes listed for only part of it)
Step 1: beta-D-Glucose 6-phosphate => D-Glucono-1,5-lactone 6-phosphate. Reaction R02736 (zwf), as in step 1 of reaction sequence 1. Alternatively: Reaction R10907 (zwf), as in step 1 of reaction sequence 1.
Step 2: D-Glucono-1,5-lactone 6-phosphate => 6-Phospho-D-gluconate. Reaction R02035 (LHA31_10700), as in step 2 of reaction sequence 1.
Step 3: 6-Phospho-D-gluconate => D-Ribulose 5-phosphate. Reaction R01528 (gndA, gnd), as in step 3 of reaction sequence 1. Alternatively: Reaction R10221 (gndA, gnd), as in step 3 of reaction sequence 1.
Step 4: D-Ribulose 5-phosphate <=> D-Xylulose 5-phosphate (R01529, EC 5.1.3.1). Catalysed by ribulose-phosphate 3-epimerase: rpe (LHA31_01865).
Step 5: From the product of step 3: D-Ribulose 5-phosphate <=> D-Ribose 5-phosphate. Reaction R01056.
Step 6: D-Ribose 5-phosphate + D-Xylulose 5-phosphate <=> Sedoheptulose 7-phosphate + D-Glyceraldehyde 3-phosphate. Sedoheptulose 7-phosphate + D-Glyceraldehyde 3-phosphate <=> D-Ribose 5-phosphate + D-Xylulose 5-phosphate (R01641, EC 2.2.1.1). Catalysed by transketolase: tkt (LHA31_01410), tkt (LHA31_11655).
Step 7: Sedoheptulose 7-phosphate + D-Glyceraldehyde 3-phosphate <=> D-Erythrose 4-phosphate + D-Fructose 6-phosphate. Reaction R08575.
Step 8: D-Erythrose 4-phosphate + D-Xylulose 5-phosphate <=> D-Fructose 6-phosphate + D-Glyceraldehyde 3-phosphate. D-Fructose 6-phosphate + D-Glyceraldehyde 3-phosphate <=> D-Erythrose 4-phosphate + D-Xylulose 5-phosphate (R01067, EC 2.2.1.1). Catalysed by transketolase: tkt.
Step 9: D-Fructose 6-phosphate <=> alpha-D-Glucose 6-phosphate. alpha-D-Glucose 6-phosphate <=> D-Fructose 6-phosphate (R13199, EC 5.3.1.9). Catalysed by glucose-6-phosphate isomerase: LHA31_04405.
Step 10: alpha-D-Glucose 6-phosphate <=> beta-D-Glucose 6-phosphate (R02739, EC 5.3.1.9). Catalysed by glucose-6-phosphate isomerase: LHA31_04405.

Further reactions
  D-Fructose 6-phosphate => D-Fructose 1,6-bisphosphate. ATP + D-Fructose 6-phosphate <=> ADP + D-Fructose 1,6-bisphosphate (R00756, EC 2.7.1.11). Catalysed by 6-phosphofructokinase 1: pfkA (LHA31_01715).
  D-Fructose 1,6-bisphosphate <=> D-Glyceraldehyde 3-phosphate. D-Fructose 1,6-bisphosphate <=> Glycerone phosphate + D-Glyceraldehyde 3-phosphate (R01068, EC 4.1.2.13). Catalysed by fructose-bisphosphate aldolase, class I: LHA31_09000.
  alpha-D-Glucose 6-phosphate <=> beta-D-Fructose 6-phosphate (R02740, EC 5.3.1.9). Catalysed by glucose-6-phosphate isomerase: LHA31_04405.
  alpha-D-Ribose 1-phosphate <=> D-Ribose 5-phosphate (R01057, EC 5.4.2.2, 5.4.2.7). Catalysed by phosphoglucomutase: LHA31_05185; phosphopentomutase: deoB (LHA31_01695).
  beta-D-Glucose <=> D-Glucono-1,5-lactone. beta-D-Glucose + NAD+ <=> D-Glucono-1,5-lactone + NADH + H+ (R01520, EC 1.1.1.47). Catalysed by glucose 1-dehydrogenase: LHA31_10000.
  beta-D-Glucose <=> D-Glucono-1,5-lactone. beta-D-Glucose + NADP+ <=> D-Glucono-1,5-lactone + NADPH + H+ (R01521, EC 1.1.1.47). Catalysed by glucose 1-dehydrogenase: LHA31_10000.
  2-Deoxy-D-ribose 1-phosphate <=> 2-Deoxy-D-ribose 5-phosphate (R02749, EC 5.4.2.7). Catalysed by phosphopentomutase: deoB.
  2-Deoxy-D-ribose 5-phosphate <=> D-Glyceraldehyde 3-phosphate. 2-Deoxy-D-ribose 5-phosphate <=> D-Glyceraldehyde 3-phosphate + Acetaldehyde (R01066, EC 4.1.2.4). Catalysed by deoxyribose-phosphate aldolase: deoC (LHA31_01080).

Name of this pathway: Pentose phosphate pathway - Carnobacterium viridans
KEGG pathway cvd00030
Class: Metabolism > Carbohydrate metabolism

Modules complete in this genome
  Pentose phosphate pathway, oxidative phase, glucose-6P => ribulose-5P (M00006)
